A KEGG organism pathway
Organism: Weissella diestrammenae (Prokaryotes > Bacteria > Bacilli > Weissella)
Genes are placed on KEGG's reference pathway by orthology. The organism may not use every step.

[Interactions and regulation (reference wiring, genes placed by orthology)]
  Orthophosphate is linked to the complex of pstB + pstA + pstC + pstS/H9L19_05180 [pstS] (relation type not given).
  L-Glutamine is linked to the complex of H9L19_05320 [glnQ] + H9L19_05315 [glnH] (relation type not given).
  Orthophosphoric monoester is linked to the complex of phnC + phnE + H9L19_03195 [phnD] (relation type not given).
  Teichoic acid is linked to the complex of H9L19_00885 [tagH] + H9L19_00880 [tagG] (relation type not given).
  L-Aspartate/L-Glutamate/L-Glutamine is linked to the complex of H9L19_02170 [peb1A] + H9L19_02160 [peb1B]/H9L19_02165 [peb1B] + H9L19_02175 [peb1C] (relation type not given).
  Spermidine/Putrescine is linked to the complex of H9L19_01875 [potA] + H9L19_01870 [potB] + H9L19_01865 [potC] + H9L19_01860 [potD] (relation type not given).
  L-Cystine is linked to the complex of H9L19_08130 [tcyB] + H9L19_08135 [tcyA] (relation type not given).
  L-Arginine/L-Lysine/L-Histidine is linked to the complex of H9L19_01955 [artQ] + H9L19_00060 [artR] (relation type not given).
  Betaine/Choline/L-Proline is linked to the complex of H9L19_07540 [opuA] + H9L19_07545 [opuBD]/H9L19_07555 [opuBD] + H9L19_07550 [opuC] (relation type not given).
  D-Methionine is linked to the complex of H9L19_03230 [metN] + H9L19_03235 [metI] + H9L19_03225 [metQ]/H9L19_03485 [metQ] (relation type not given).
  Oligopeptide is linked to the complex of H9L19_02130 [oppF] + H9L19_02140 [oppC] + H9L19_02145 [oppB] + H9L19_02150 [oppA]/H9L19_02155 [oppA] (relation type not given).
  Biotin is linked to H9L19_02185 [bioY] (relation type not given).
  Biotin is linked to the complex of H9L19_01605 [ecfT]/H9L19_03160 [ecfT]/H9L19_04285 [ecfT] + H9L19_04275 [ecfA1] + H9L19_02185 [bioY] + H9L19_04280 [ecfA2] (relation type not given).
  sn-Glycerol 3-phosphate is linked to the complex of H9L19_07720 [ugpC] + H9L19_07730 [ugpE] + H9L19_07725 [ugpA] + H9L19_07735 [ugpB] (relation type not given).

[Genes]
  H9L19_01860: ABC transporter substrate-binding protein [K11069]
  H9L19_01865: ABC transporter permease [K11070]
  H9L19_01870: ABC transporter permease [K11071]
  H9L19_01875: ABC transporter ATP-binding protein [K11072; EC 7.6.2.11]
  H9L19_07550: osmoprotectant ABC transporter substrate-binding protein [K05845]
  H9L19_07545: ABC transporter permease [K05846]
  H9L19_07555: ABC transporter permease [K05846]
  H9L19_07540: ABC transporter ATP-binding protein [K05847; EC 7.6.2.9]
  rbsD (H9L19_07705): D-ribose pyranase [K06726; EC 5.4.99.62]
  H9L19_07735: ABC transporter substrate-binding protein [K05813]
  H9L19_07725: sugar ABC transporter permease [K05814]
  H9L19_07730: carbohydrate ABC transporter permease [K05815]
  H9L19_07720: ABC transporter ATP-binding protein [K05816; EC 7.6.2.10]
  H9L19_05180: phosphate ABC transporter substrate-binding protein [K02040]
  pstS (H9L19_05225): phosphate ABC transporter substrate-binding protein PstS family protein [K02040]
  pstC (H9L19_05230): phosphate ABC transporter permease subunit PstC [K02037]
  pstA (H9L19_05235): phosphate ABC transporter permease PstA [K02038]
  pstB (H9L19_05240): phosphate ABC transporter ATP-binding protein [K02036; EC 7.3.2.1]
  pstB (H9L19_05245): phosphate ABC transporter ATP-binding protein [K02036; EC 7.3.2.1]
  H9L19_03195: phosphate/phosphite/phosphonate ABC transporter substrate-binding protein [K02044]
  phnE (H9L19_03180): phosphonate ABC transporter, permease protein PhnE [K02042]
  phnE (H9L19_03185): phosphonate ABC transporter, permease protein PhnE [K02042]
  phnC (H9L19_03190): phosphonate ABC transporter ATP-binding protein [K02041; EC 7.3.2.2]
  H9L19_05315: ABC transporter substrate-binding protein/permease [K10036]
  H9L19_05320: amino acid ABC transporter ATP-binding protein [K10038; EC 7.4.2.1]
  H9L19_02170: glutamate ABC transporter substrate-binding protein [K10039]
  H9L19_02160: amino acid ABC transporter permease [K10040]
  H9L19_02165: amino acid ABC transporter permease [K10040]
  H9L19_02175: amino acid ABC transporter ATP-binding protein [K10041; EC 7.4.2.1]
  H9L19_08135: transporter substrate-binding domain-containing protein [K02424]
  H9L19_08130: amino acid ABC transporter permease [K10009]
  H9L19_01955: ABC transporter substrate-binding protein/permease [K17077]
  H9L19_00060: amino acid ABC transporter ATP-binding protein [K23060; EC 7.4.2.1]
  H9L19_03225: MetQ/NlpA family ABC transporter substrate-binding protein [K02073]
  H9L19_03485: methionine ABC transporter substrate-binding protein [K02073]
  H9L19_03235: ABC transporter permease [K02072]
  H9L19_03230: methionine ABC transporter ATP-binding protein [K02071]
  H9L19_02150: peptide ABC transporter substrate-binding protein [K15580]
  H9L19_02155: peptide ABC transporter substrate-binding protein [K15580]
  H9L19_02145: ABC transporter permease [K15581]
  H9L19_02140: ABC transporter permease [K15582]
  H9L19_02130: ABC transporter ATP-binding protein [K10823]
  H9L19_02185: biotin transporter BioY [K03523]
  H9L19_01605: energy-coupling factor transporter transmembrane protein EcfT [K16785]
  H9L19_03160: energy-coupling factor transporter transmembrane protein EcfT [K16785]
  H9L19_04285: energy-coupling factor transporter transmembrane protein EcfT [K16785]
  H9L19_04275: energy-coupling factor ABC transporter ATP-binding protein [K16786; EC 7.-.-.-]
  H9L19_04280: energy-coupling factor transporter ATPase [K16787; EC 7.-.-.-]
  H9L19_00880: ABC transporter permease [K09692]
  H9L19_00885: ABC transporter ATP-binding protein [K09693; EC 7.5.2.4]
  H9L19_07090: ABC transporter ATP-binding protein [K18104; EC 7.6.2.2]
  H9L19_02215: ABC transporter ATP-binding protein [K18891]
  H9L19_02210: ABC transporter ATP-binding protein [K18892]
  H9L19_05050: ABC-F family ATP-binding cassette domain-containing protein [K18231]

The pathway described above: ABC transporters - Weissella diestrammenae
KEGG pathway wdi02010
Class: Environmental Information Processing > Membrane transport
